Organism: Sphingomonas spermidinifaciens. Proteins placed by automatic annotation (unreviewed entries).

Other members. Genes: COC42_03735 (A0A2A4B776)

Pathway: UDP-alpha-D-xylose biosynthesis (nucleotide-sugar biosynthesis) in Sphingomonas spermidinifaciens.
